Organism: Lichenibacterium minor. Proteins placed by automatic annotation (unreviewed entries).

Sub-pathway: 5-aminolevulinate from glycine
Step 1 of 1: 5-aminolevulinate synthase (EC 2.3.1.37). Genes: hemA (D3273_01700, A0A4Q2UAT0)
  succinyl-CoA + glycine + H(+) = 5-aminolevulinate + CO2 + CoA [RHEA:12921]

Sub-pathway: coproporphyrinogen-III from 5-aminolevulinate
Step 1 of 4: porphobilinogen synthase (EC 4.2.1.24). Genes: hemB (D3273_04330, A0A4Q2U9A9)
  2 5-aminolevulinate = porphobilinogen + 2 H2O + H(+) [RHEA:24064]
Step 2 of 4: hydroxymethylbilane synthase (EC 2.5.1.61). Genes: hemC (D3273_13170, A0A4Q2U9L3)
  4 porphobilinogen + H2O = hydroxymethylbilane + 4 NH4(+) [RHEA:13185]
Step 4 of 4: uroporphyrinogen decarboxylase (EC 4.1.1.37). Genes: hemE (D3273_02835, A0A4Q2UBJ9)
  uroporphyrinogen III + 4 H(+) = coproporphyrinogen III + 4 CO2 [RHEA:19865]

Sub-pathway: protoporphyrin-IX from protoporphyrinogen-IX
Step 1 of 1. Genes: hemJ (D3273_02840, A0A4Q2U9E0)
  protoporphyrinogen IX + 3 A = protoporphyrin IX + 3 AH2 [RHEA:62000]

Pathway: protoporphyrin-IX biosynthesis (porphyrin-containing compound metabolism) in Lichenibacterium minor.
